Aminobenzoate degradation - Bordetella genomosp. 8
KEGG pathway bgv00627
Organism: Bordetella genomosp. 8 (Prokaryotes > Bacteria > Betaproteobacteria > Bordetella)
Projected from a reference pathway through KEGG orthologs, so not all of it need apply to this organism.
Class: Metabolism > Xenobiotics biodegradation and metabolism

Reactions:
Anthranilate => Catechol. Anthranilate + Oxygen + NADH + H+ <=> Catechol + Ammonia + CO2 + NAD+ (R00823, EC 1.14.12.1). Catalysed by anthranilate 1,2-dioxygenase large subunit: CAL12_12845; anthranilate 1,2-dioxygenase small subunit: CAL12_12840.
Anthranilate => Catechol. Anthranilate + Oxygen + NADPH + H+ <=> Catechol + Ammonia + CO2 + NADP+ (R00825, EC 1.14.12.1). Catalysed by anthranilate 1,2-dioxygenase large subunit: CAL12_12845; anthranilate 1,2-dioxygenase small subunit: CAL12_12840.
2,3-Dihydroxybenzoate => Catechol. 2,3-Dihydroxybenzoate <=> Catechol + CO2 (R00821, EC 4.1.1.46). Catalysed by 2,3-dihydroxybenzoate decarboxylase: CAL12_12815.
Anthranilate => Anthraniloyl-CoA. ATP + Anthranilate + CoA <=> AMP + Diphosphate + Anthraniloyl-CoA (R00982, EC 6.2.1.32). Catalysed by 2-aminobenzoate-CoA ligase: CAL12_24990.
Anthraniloyl-CoA => 2-Amino-5-oxocyclohex-1-enecarbonyl-CoA. Anthraniloyl-CoA + Oxygen + 2 NADH + 2 H+ <=> 2-Amino-5-oxocyclohex-1-enecarbonyl-CoA + H2O + 2 NAD+ (R03998, EC 1.14.13.40). Catalysed by anthraniloyl-CoA monooxygenase: CAL12_25010.
Anthraniloyl-CoA => 2-Amino-5-oxocyclohex-1-enecarbonyl-CoA. Anthraniloyl-CoA + Oxygen + 2 NADPH + 2 H+ <=> 2-Amino-5-oxocyclohex-1-enecarbonyl-CoA + H2O + 2 NADP+ (R03999, EC 1.14.13.40). Catalysed by anthraniloyl-CoA monooxygenase: CAL12_25010.
Benzoyl phosphate => Benzoate. Benzoyl phosphate + H2O <=> Benzoate + Orthophosphate (R01421, EC 3.6.1.7). Catalysed by acylphosphatase: CAL12_00395.
Benzoate => Benzoyl-CoA. ATP + Benzoate + CoA <=> AMP + Diphosphate + Benzoyl-CoA (R01422, EC 6.2.1.25). Catalysed by benzoate-CoA ligase: CAL12_05275.
(S)-4-Hydroxymandelate => 4-Hydroxyphenylglyoxylate. (S)-4-Hydroxymandelate + Acceptor <=> 4-Hydroxyphenylglyoxylate + Reduced acceptor (R04160, EC 1.1.99.31). Catalysed by (S)-mandelate dehydrogenase: CAL12_00090.
(R)-Mandelamide => (R)-Mandelate. (R)-Mandelamide + H2O <=> (R)-Mandelate + Ammonia (R05783, EC 3.5.1.86). Catalysed by mandelamide amidase: CAL12_24370.
(S)-Mandelate => alpha-Oxo-benzeneacetic acid. (S)-Mandelate + FMN <=> alpha-Oxo-benzeneacetic acid + Reduced FMN (R07664, EC 1.1.99.31). Catalysed by (S)-mandelate dehydrogenase: CAL12_00090.
Phenol => 4-Hydroxybenzoate. 4-Hydroxybenzoate <=> Phenol + CO2 (R01238, EC 4.1.1.61). Catalysed by flavin prenyltransferase: CAL12_03660, CAL12_25870.
Crotonoyl-CoA => (S)-3-Hydroxybutanoyl-CoA. (S)-3-Hydroxybutanoyl-CoA <=> Crotonoyl-CoA + H2O (R03026, EC 4.2.1.17). Catalysed by enoyl-CoA hydratase: CAL12_20525, CAL12_25840.
Benzonitrile => Benzoate. Benzonitrile + 2 H2O <=> Benzoate + Ammonia (R05591, EC 3.5.5.1). Catalysed by nitrilase: CAL12_21045.
Benzonitrile => Benzamide. Benzonitrile + H2O <=> Benzamide (R05596, EC 4.2.1.84). Catalysed by nitrile hydratase subunit alpha: CAL12_21620; nitrile hydratase subunit beta: CAL12_21625.
Benzamide => Benzoate. Benzamide + H2O <=> Benzoate + Ammonia (R05590, EC 3.5.1.4). Catalysed by amidase: CAL12_06265, CAL12_13905, CAL12_21135, CAL12_23325, CAL12_24320.
2-Pyrone-4,6-dicarboxylate => (1E)-4-Oxobut-1-ene-1,2,4-tricarboxylate. 2-Pyrone-4,6-dicarboxylate + H2O <=> (1E)-4-Oxobut-1-ene-1,2,4-tricarboxylate (R04277, EC 3.1.1.57). Catalysed by 2-pyrone-4,6-dicarboxylate lactonase: CAL12_03880, CAL12_06980, CAL12_10265, CAL12_13730, CAL12_14570.
